# Sulfur metabolism - Ferrimonas lipolytica
KEGG pathway fes00920
Organism: Ferrimonas lipolytica (Prokaryotes > Bacteria > other Gammaproteobacteria > Ferrimonas)
Derived from the reference map by orthology, which does not show that the pathway is active here.
Class: Metabolism > Energy metabolism

Sulfur is an essential element for life and the metabolism of organic sulfur compounds plays an important role in the global sulfur cycle. Sulfur occurs in various oxidation states ranging from +6 in sulfate to -2 in sulfide (H2S). Sulfate reduction can occur in both an energy consuming assimilatory pathway and an energy producing dissimilatory pathway. The assimilatory pathway, which is found in a wide range of organisms, produces reduced sulfur compounds for the biosynthesis of S-containing amino acids and does not lead to direct excretion of sulfide. In the dissimilatory pathway, which is restricted to obligatory anaerobic bacterial and archaeal lineages, sulfate (or sulfur) is the terminal electron acceptor of the respiratory chain producing large quantities of inorganic sulfide. Both pathways start from the activation of sulfate by reaction with ATP to form adenylyl sulfate (APS). In the assimilatory pathway APS is converted to 3'-phosphoadenylyl sulfate (PAPS) and then reduced to sulfite, and sulfite is further reduced to sulfide by the assimilatory sulfite reductase. In the dissimilatory pathway APS is directly reduced to sulfite, and sulfite is further reduced to sulfide by the dissimilatory sulfite reductase. The capacity for oxidation of sulfur is quite widespread among bacteria and archaea, comprising phototrophs and chemolithoautotrophs. The SOX (sulfur-oxidation) system is a well-known sulfur oxidation pathway and is found in both photosynthetic and non-photosynthetic sulfur-oxidizing bacteria. Green sulfur bacteria and purple sulfur bacteria carry out anoxygenic photosynthesis with reduced sulfur compounds such as sulfide and elemental sulfur, as well as thiosulfate (in some species with the SOX system), as the electron donor for photoautotrophic growth. In some chemolithoautotrophic sulfur oxidizers (such as Thiobacillus denitrificans), it has been suggested that dissimilatory sulfur reduction enzymes operate in the reverse direction, forming a sulfur oxidation pathway from sulfite to APS and then to sulfate.

## Assimilatory sulfate reduction, sulfate => H2S (module M00176, complete in this genome)
Step 1: Sulfate <=> Adenylyl sulfate. ATP + Sulfate <=> Diphosphate + Adenylyl sulfate (R00529, EC 2.7.7.4). Catalysed by sulfate adenylyltransferase subunit 1: cysN (HER31_01770); sulfate adenylyltransferase subunit 2: cysD (HER31_01765).
Step 2: Adenylyl sulfate => 3'-Phosphoadenylyl sulfate. ATP + Adenylyl sulfate <=> ADP + 3'-Phosphoadenylyl sulfate (R00509, EC 2.7.1.25). Catalysed by adenylylsulfate kinase: cysC (HER31_01780).
Step 3: 3'-Phosphoadenylyl sulfate => Sulfite. Thioredoxin + 3'-Phosphoadenylyl sulfate <=> Thioredoxin disulfide + Sulfite + Adenosine 3',5'-bisphosphate (R02021, EC 1.8.4.8). Catalysed by phosphoadenosine phosphosulfate reductase: HER31_18630.
Step 4: Sulfite <=> Hydrogen sulfide. Hydrogen sulfide + 3 NADP+ + 3 H2O <=> Sulfite + 3 NADPH + 3 H+ (R00858, EC 1.8.1.2). Catalysed by sulfite reductase (NADPH) flavoprotein alpha-component: HER31_18620; sulfite reductase (NADPH) hemoprotein beta-component: cysI (HER31_18625).

## Cysteine biosynthesis, serine => cysteine (module M00021, complete in this genome)
Step 1: L-Serine => O-Acetyl-L-serine. L-Serine + Acetyl-CoA <=> O-Acetyl-L-serine + CoA (R00586, EC 2.3.1.30). Catalysed by serine O-acetyltransferase: cysE (HER31_03815).
Step 2: O-Acetyl-L-serine + Hydrogen sulfide => L-Cysteine. O-Acetyl-L-serine + Hydrogen sulfide <=> L-Cysteine + Acetate (R00897, EC 2.5.1.47). Catalysed by cysteine synthase: cysK (HER31_08325).

## Further reactions
3-(Methylthio)propanoyl-CoA => 3-(Methylthio)acryloyl-CoA. 3-(Methylthio)propanoyl-CoA + Acceptor <=> 3-(Methylthio)acryloyl-CoA + Reduced acceptor (R11130, EC 1.3.99.41). Catalysed by 3-(methylsulfanyl)propanoyl-CoA dehydrogenase: HER31_06830, HER31_11205.
3'-Phosphoadenylyl sulfate => Adenylyl sulfate. 3'-Phosphoadenylyl sulfate + H2O <=> Adenylyl sulfate + Orthophosphate (R00508, EC 3.1.3.7). Catalysed by 3'(2'), 5'-bisphosphate nucleotidase: cysQ (HER31_16835).
O-Succinyl-L-homoserine + Hydrogen sulfide => Succinate + L-Homocysteine. O-Succinyl-L-homoserine + Hydrogen sulfide <=> L-Homocysteine + Succinate (R01288, EC 2.5.1.48). Catalysed by cystathionine gamma-synthase: metB (HER31_14260).
Dimethyl sulfoxide => Dimethyl sulfide. Dimethyl sulfide + Menaquinone + H2O <=> Dimethyl sulfoxide + Menaquinol (R09501, EC 1.8.5.3). Catalysed by anaerobic dimethyl sulfoxide reductase subunit A: HER31_02070, HER31_04940, HER31_04955, HER31_04980, HER31_14690, HER31_14710, HER31_15965; anaerobic dimethyl sulfoxide reductase subunit B: dmsB (HER31_02075), dmsB (HER31_04935), HER31_04950, dmsB (HER31_04975), dmsB (HER31_14685), HER31_14705, HER31_15970.
Thiosulfate => Sulfite. Thiosulfate + Cyanide ion <=> Sulfite + Thiocyanate (R01931, EC 2.8.1.1). Catalysed by thiosulfate/3-mercaptopyruvate sulfurtransferase: HER31_15175; thiosulfate sulfurtransferase: glpE (HER31_16535); thiosulfate sulfurtransferase: HER31_10315.
Thiosulfate <=> Hydrogen sulfide + Sulfite. Thiosulfate + Menaquinol <=> Sulfite + Hydrogen sulfide + Menaquinone (R10149, EC 1.8.5.5). Catalysed by thiosulfate reductase / polysulfide reductase chain A: phsA (HER31_12320).
Sulfur => Hydrogen sulfide. Hydrogen sulfide + NAD+ <=> Sulfur + NADH + H+ (R10419, EC 1.8.1.18). Catalysed by CoA-dependent NAD(P)H sulfur oxidoreductase: HER31_14440.
Sulfur => Hydrogen sulfide. Hydrogen sulfide + NADP+ <=> Sulfur + NADPH + H+ (R10438, EC 1.8.1.18). Catalysed by CoA-dependent NAD(P)H sulfur oxidoreductase: HER31_14440.
Acrylic acid <=> Propanoate (R13556, EC 1.3.-.-). Catalysed by acrylate reductase flavoprotein subunit: HER31_12300, HER31_14770, HER31_15450; acrylate reductase cytochrome subunit: HER31_12295, HER31_14215, HER31_15455.
L-Homoserine => O-Succinyl-L-homoserine. Succinyl-CoA + L-Homoserine <=> CoA + O-Succinyl-L-homoserine (R01777, EC 2.3.1.46). Catalysed by homoserine O-succinyltransferase/O-acetyltransferase: metA (HER31_11370).

## Modules complete in this genome
Cysteine biosynthesis, serine => cysteine (M00021)
Assimilatory sulfate reduction, sulfate => H2S (M00176)
Sulfur reduction, sulfur => sulfide (M00986)
